# Biotin metabolism - Acetobacter vaccinii
KEGG pathway acek00780
Organism: Acetobacter vaccinii (Prokaryotes > Bacteria > Alphaproteobacteria > Acetobacter)
The steps and any description are KEGG's general ones. This genome's genes are matched to them by orthology.
Only part of this genome's gene assignments is listed here.
Class: Metabolism > Metabolism of cofactors and vitamins

Pimeloyl-ACP biosynthesis, BioC-BioH pathway, malonyl-ACP => pimeloyl-ACP (module M00572, complete in this genome):
1. Malonyl-[acyl-carrier protein] => Malonyl-[acp] methyl ester. S-Adenosyl-L-methionine + Malonyl-[acyl-carrier protein] <=> S-Adenosyl-L-homocysteine + Malonyl-[acp] methyl ester (R09543, EC 2.1.1.197). Catalysed by malonyl-CoA O-methyltransferase: bioD (FLP30_12370).
2. Malonyl-[acp] methyl ester => 3-Ketoglutaryl-[acp] methyl ester. Malonyl-[acp] methyl ester + Malonyl-[acyl-carrier protein] <=> 3-Ketoglutaryl-[acp] methyl ester + CO2 + Acyl-carrier protein (R10115, EC 2.3.1.179). Catalysed by 3-oxoacyl-[acyl-carrier-protein] synthase II: fabF (FLP30_11980).
3. 3-Ketoglutaryl-[acp] methyl ester => 3-Hydroxyglutaryl-[acp] methyl ester. 3-Ketoglutaryl-[acp] methyl ester + NADPH + H+ <=> 3-Hydroxyglutaryl-[acp] methyl ester + NADP+ (R10116, EC 1.1.1.100). Catalysed by 3-oxoacyl-[acyl-carrier protein] reductase: FLP30_10895.
4. 3-Hydroxyglutaryl-[acp] methyl ester => Enoylglutaryl-[acp] methyl ester. 3-Hydroxyglutaryl-[acp] methyl ester <=> Enoylglutaryl-[acp] methyl ester + H2O (R10117, EC 4.2.1.59). Catalysed by 3-hydroxyacyl-[acyl-carrier-protein] dehydratase: fabZ (FLP30_01815).
5. Enoylglutaryl-[acp] methyl ester => Glutaryl-[acp] methyl ester. Enoylglutaryl-[acp] methyl ester + NADPH + H+ <=> Glutaryl-[acp] methyl ester + NADP+ (R10118, EC 1.3.1.10). Catalysed by enoyl-[acyl-carrier protein] reductase I: fabI (FLP30_12095).
6. Glutaryl-[acp] methyl ester => 3-Ketopimeloyl-[acp] methyl ester. Glutaryl-[acp] methyl ester + Malonyl-[acyl-carrier protein] <=> 3-Ketopimeloyl-[acp] methyl ester + CO2 + Acyl-carrier protein (R10119, EC 2.3.1.179). Catalysed by 3-oxoacyl-[acyl-carrier-protein] synthase II: fabF.
7. 3-Ketopimeloyl-[acp] methyl ester => 3-Hydroxypimeloyl-[acp] methyl ester. 3-Ketopimeloyl-[acp] methyl ester + NADPH + H+ <=> 3-Hydroxypimeloyl-[acp] methyl ester + NADP+ (R10120, EC 1.1.1.100). Catalysed by 3-oxoacyl-[acyl-carrier protein] reductase: FLP30_10895.
8. 3-Hydroxypimeloyl-[acp] methyl ester => Enoylpimeloyl-[acp] methyl ester. 3-Hydroxypimeloyl-[acp] methyl ester <=> Enoylpimeloyl-[acp] methyl ester + H2O (R10121, EC 4.2.1.59). Catalysed by 3-hydroxyacyl-[acyl-carrier-protein] dehydratase: fabZ.
9. Enoylpimeloyl-[acp] methyl ester => Pimeloyl-[acyl-carrier protein] methyl ester. Enoylpimeloyl-[acp] methyl ester + NADPH + H+ <=> Pimeloyl-[acyl-carrier protein] methyl ester + NADP+ (R10122, EC 1.3.1.10). Catalysed by enoyl-[acyl-carrier protein] reductase I: fabI.
10. Pimeloyl-[acyl-carrier protein] methyl ester => Pimeloyl-[acyl-carrier protein]. Reaction R09725.

Biotin biosynthesis, pimeloyl-ACP/CoA => biotin (module M00123, complete in this genome):
1. Pimeloyl-[acyl-carrier protein] => 8-Amino-7-oxononanoate. Pimeloyl-[acyl-carrier protein] + L-Alanine <=> 8-Amino-7-oxononanoate + Acyl-carrier protein + CO2 (R10124, EC 2.3.1.47). Catalysed by 8-amino-7-oxononanoate synthase: FLP30_10530.
2. New starting compound: Pimeloyl-CoA => 8-Amino-7-oxononanoate. Pimeloyl-CoA + L-Alanine <=> 8-Amino-7-oxononanoate + CoA + CO2 (R03210, EC 2.3.1.47). Catalysed by 8-amino-7-oxononanoate synthase: FLP30_10530.
3. 8-Amino-7-oxononanoate => 7,8-Diaminononanoate. Reaction R03231.
4. 7,8-Diaminononanoate => Dethiobiotin. ATP + 7,8-Diaminononanoate + CO2 <=> ADP + Orthophosphate + Dethiobiotin (R03182, EC 6.3.3.3). Catalysed by dethiobiotin synthetase: bioD.
5. Dethiobiotin => Biotin. Dethiobiotin + Sulfur donor + 2 S-Adenosyl-L-methionine + 2 e- + 2 H+ <=> Biotin + 2 L-Methionine + 2 5'-Deoxyadenosine (R01078, EC 2.8.1.6). Catalysed by biotin synthase: bioB (FLP30_12065).

Further reactions:
8-Amino-7-(carboxyamino)nonanoate => Dethiobiotin. 8-Amino-7-(carboxyamino)nonanoate + ATP <=> Dethiobiotin + ADP + Orthophosphate (R12934, EC 6.3.3.3). Catalysed by dethiobiotin synthetase: bioD.

Modules complete in this genome:
Biotin biosynthesis, pimeloyl-ACP/CoA => biotin (M00123)
Pimeloyl-ACP biosynthesis, BioC-BioH pathway, malonyl-ACP => pimeloyl-ACP (M00572)
